A KEGG organism pathway
Organism: Thermococcus barossii (Prokaryotes > Archaea > Methanobacteriota > Thermococcus)
Projected from a reference pathway through KEGG orthologs, so not all of it need apply to this organism.

Reactions
4-Aminobutanoate <=> Succinate semialdehyde. 4-Aminobutanoate + 2-Oxoglutarate <=> Succinate semialdehyde + L-Glutamate (R01648, EC 2.6.1.19). Catalysed by 4-aminobutyrate aminotransferase: A3L01_03130, A3L01_08850, A3L01_09670.
L-Glutamate <=> Ammonia + 2-Oxoglutarate. L-Glutamate + NAD+ + H2O <=> 2-Oxoglutarate + Ammonia + NADH + H+ (R00243, EC 1.4.1.3). Catalysed by glutamate dehydrogenase (NAD(P)+): A3L01_01535.
L-Glutamate <=> Ammonia + 2-Oxoglutarate. L-Glutamate + NADP+ + H2O <=> 2-Oxoglutarate + Ammonia + NADPH + H+ (R00248, EC 1.4.1.13, 1.4.1.3). Catalysed by glutamate dehydrogenase (NAD(P)+): A3L01_01535; glutamate synthase (NADPH) small chain: A3L01_07060, A3L01_07575, A3L01_08225.
L-Glutamine + 2-Oxoglutarate => L-Glutamate. 2 L-Glutamate + NADP+ <=> L-Glutamine + 2-Oxoglutarate + NADPH + H+ (R00114, EC 1.4.1.13). Catalysed by glutamate synthase (NADPH) small chain: A3L01_07060, A3L01_07575, A3L01_08225.
L-Glutamate => L-Glutamine. ATP + L-Glutamate + Ammonia <=> ADP + Orthophosphate + L-Glutamine (R00253, EC 6.3.1.2). Catalysed by glutamine synthetase: A3L01_09950.
L-Glutamine => Ammonia + L-Glutamate. L-Glutamine + H2O <=> L-Glutamate + Ammonia (R00256, EC 3.5.1.2). Catalysed by phosphoribosylformylglycinamidine synthase subunit PurQ / glutaminase: A3L01_00120.
L-Glutamine => D-Glucosamine 6-phosphate. L-Glutamine + D-Fructose 6-phosphate <=> L-Glutamate + D-Glucosamine 6-phosphate (R00768, EC 2.6.1.16). Catalysed by glutamine---fructose-6-phosphate transaminase (isomerizing): A3L01_09490, A3L01_04665.
L-Glutamine => 5-Phosphoribosylamine. 5-Phosphoribosylamine + Diphosphate + L-Glutamate <=> L-Glutamine + 5-Phospho-alpha-D-ribose 1-diphosphate + H2O (R01072, EC 2.4.2.14). Catalysed by amidophosphoribosyltransferase: A3L01_00080.
L-Alanine <=> Pyruvate. L-Alanine + 2-Oxoglutarate <=> Pyruvate + L-Glutamate (R00258, EC 2.6.1.2). Catalysed by alanine-synthesizing transaminase: A3L01_01895.
L-Aspartate <=> Oxaloacetate. L-Aspartate + 2-Oxoglutarate <=> Oxaloacetate + L-Glutamate (R00355, EC 2.6.1.1). Catalysed by aspartate aminotransferase: A3L01_06925.
L-Aspartate => Oxaloacetate. L-Aspartate + H2O + Oxygen <=> Oxaloacetate + Ammonia + Hydrogen peroxide (R00357, EC 1.4.3.16). Catalysed by L-aspartate oxidase: A3L01_00040.
L-Asparagine => L-Aspartate. L-Asparagine + H2O <=> L-Aspartate + Ammonia (R00485, EC 3.5.1.1). Catalysed by L-asparaginase: A3L01_00695; L-asparaginase / beta-aspartyl-peptidase: A3L01_07675.
L-Aspartate <=> D-Aspartate (R00491, EC 5.1.1.13). Catalysed by aspartate racemase: A3L01_04095, A3L01_04795.
L-Aspartate <=> L-Asparagine. ATP + L-Aspartate + L-Glutamine + H2O <=> AMP + Diphosphate + L-Asparagine + L-Glutamate (R00578, EC 6.3.5.4). Catalysed by asparagine synthase (glutamine-hydrolysing): A3L01_06170.
L-Aspartate => N6-(1,2-Dicarboxyethyl)-AMP. GTP + IMP + L-Aspartate <=> GDP + Orthophosphate + N6-(1,2-Dicarboxyethyl)-AMP (R01135, EC 6.3.4.4). Catalysed by adenylosuccinate synthase: A3L01_05210.
N6-(1,2-Dicarboxyethyl)-AMP => Fumarate. N6-(1,2-Dicarboxyethyl)-AMP <=> Fumarate + AMP (R01083, EC 4.3.2.2). Catalysed by adenylosuccinate lyase: A3L01_05325.
L-Aspartate => N-Carbamoyl-L-aspartate. Carbamoyl phosphate + L-Aspartate <=> Orthophosphate + N-Carbamoyl-L-aspartate (R01397, EC 2.1.3.2). Catalysed by aspartate carbamoyltransferase catalytic subunit: A3L01_07925; aspartate carbamoyltransferase regulatory subunit: A3L01_07930.

Compounds on the reference map, across all species
Ammonia; Pyruvate; L-Glutamate; 2-Oxoglutarate; Oxaloacetate; L-Alanine; Succinate; L-Aspartate; L-Glutamine; Fumarate; L-Asparagine; Citrate; Carbamoyl phosphate; Succinate semialdehyde; 4-Aminobutanoate; D-Glucosamine 6-phosphate; D-Aspartate; N-Carbamoyl-L-aspartate; 2-Oxoglutaramate; N-Acetyl-L-aspartate; 2-Oxosuccinamate; 5-Phosphoribosylamine; N-(L-Arginino)succinate; N6-(1,2-Dicarboxyethyl)-AMP; (S)-1-Pyrroline-5-carboxylate; N-Acetylaspartylglutamate; beta-Citryl-L-glutamate; N-Acetylaspartylglutamylglutamate

This pathway is Alanine, aspartate and glutamate metabolism - Thermococcus barossii.
KEGG pathway tbs00250
Class: Metabolism > Amino acid metabolism

Related pathways
Glycolysis / Gluconeogenesis; Citrate cycle (TCA cycle); Arginine biosynthesis; Purine metabolism; Pyrimidine metabolism; Glycine, serine and threonine metabolism; Monobactam biosynthesis; Lysine biosynthesis; Arginine and proline metabolism; Histidine metabolism; beta-Alanine metabolism; Cyanoamino acid metabolism; D-Amino acid metabolism; Glutathione metabolism; Amino sugar and nucleotide sugar metabolism; Pyruvate metabolism; Glyoxylate and dicarboxylate metabolism; Butanoate metabolism; Nicotinate and nicotinamide metabolism; Pantothenate and CoA biosynthesis; Porphyrin metabolism; Nitrogen metabolism
